Gluconeogenesis in Tachuris rubrigastra

Class: Carbohydrate biosynthesis. Proteins placed by automatic annotation (unreviewed entries).

Member: phosphoenolpyruvate carboxykinase (GTP) (EC 4.1.1.32). Genes: Pck1 (TACRUB_R00236, A0A7K4W0S8)
  oxaloacetate + GTP = phosphoenolpyruvate + GDP + CO2 [RHEA:10388]
  L-seryl-[protein] + GTP = O-phospho-L-seryl-[protein] + GDP + H(+) [RHEA:64020]
Member: fructose-bisphosphatase (EC 3.1.3.11). Genes: Fbp2 (TACRUB_R02747, A0A7K4WZM5), Fbp1 (TACRUB_R02746, A0A7K4WZN4)
  beta-D-fructose 1,6-bisphosphate + H2O = beta-D-fructose 6-phosphate + phosphate [RHEA:11064]
Member: glucose-6-phosphatase (EC 3.1.3.9). Genes: G6pc2 (TACRUB_R03133, A0A7K4VWR0), G6pc (TACRUB_R09642, A0A7K4WN49)
  D-glucose 6-phosphate + H2O = D-glucose + phosphate [RHEA:16689]
Member: triose-phosphate isomerase (EC 5.3.1.1); methylglyoxal synthase (EC 4.2.3.3). Genes: Tpi1 (TACRUB_R11106, A0A7K4WMX9)
  D-glyceraldehyde 3-phosphate = dihydroxyacetone phosphate [RHEA:18585]
  dihydroxyacetone phosphate = methylglyoxal + phosphate [RHEA:17937]
